Tetrahydrofolate interconversion in Bordetella pertussis Tohama I

Class: One-carbon metabolism. Proteins placed by automatic annotation (unreviewed entries).

Member: methylenetetrahydrofolate reductase (NADH) (EC 1.5.1.54); methylenetetrahydrofolate reductase [NAD(P)H] (EC 1.5.1.20). Genes: BP3066 (Q7VUM0)
  (6S)-5-methyl-5,6,7,8-tetrahydrofolate + NAD(+) = (6R)-5,10-methylene-5,6,7,8-tetrahydrofolate + NADH + H(+) [RHEA:19821]
